AGORA2 Blautia wexlerae ERR1022425: Plant polysaccharide degradation
Organism: Blautia wexlerae ERR1022425
6 reactions and 11 genes.

reaction | equation | compartment | EC | gene rule | PMID
ARABASE3e: arabinotriose arabinosidase | Arabinotriose + 2 Water => 3 L-arabinose | extracellular space | 3.2.1.55 | ERR1022425.contigs.RAST.CDS.4759 or ERR1022425.contigs.RAST.CDS.4772 | -
STYSGH: a-galactosidase (stachyose) | Water + Stachyose <=> D-Galactose + Raffinose | cytosol | 3.2.1.22 | ERR1022425.contigs.RAST.CDS.2774 or ERR1022425.contigs.RAST.CDS.3413 or ERR1022425.contigs.RAST.CDS.3407 | -
RAFGH: Raffinose galactohydrolase | Water + Raffinose => D-Galactose + Sucrose | cytosol | 3.2.1.22 | ERR1022425.contigs.RAST.CDS.3407 or ERR1022425.contigs.RAST.CDS.3413 or ERR1022425.contigs.RAST.CDS.2774 | -
SUCR: sucrose hydrolyzing enzyme | Water + Sucrose => D-Fructose + D-glucose | cytosol | 3.2.1.26 | ERR1022425.contigs.RAST.CDS.3916 or ERR1022425.contigs.RAST.CDS.3635 | -
RAFH: raffinose hydrolyzing enzyme | Water + Raffinose => D-Fructose + Melibiose | cytosol | 3.2.1.26 | ERR1022425.contigs.RAST.CDS.3218 or ERR1022425.contigs.RAST.CDS.3652 or ERR1022425.contigs.RAST.CDS.2165 or ERR1022425.contigs.RAST.CDS.4310 | -
GALS3: a-galactosidase (melibiose) | Water + Melibiose => D-Galactose + D-glucose | cytosol | 3.2.1.22 | ERR1022425.contigs.RAST.CDS.2774 or ERR1022425.contigs.RAST.CDS.3413 or ERR1022425.contigs.RAST.CDS.3407 | -